Organism: Zoysia japonica ssp. nagirizaki
Source: MapMan bin assignment (PLAZA 5.0)

Genes assigned to this bin (2):
- Zjn_sc00013.1.g01450.1.sm.mkhc
- Zjn_sc00014.1.g01400.1.sm.mkhc

MapMan bin: Protein biosynthesis > organelle machinery > plastidial ribosome > small ribosomal subunit proteome > component psRPS13 or mtRPS13
Identifier: 17.7.2.2.13
Parent bin: Protein biosynthesis > organelle machinery > plastidial ribosome > small ribosomal subunit proteome
